AGORA2 Bacteroides massiliensis B84634: Phenylalanine metabolism
Organism: Bacteroides massiliensis B84634
11 reactions and 13 genes.

reaction | equation | compartment | EC | gene rule | PMID
3-deoxy-D-arabino-heptulosonate 7-phosphate synthetase | D-Erythrose 4-phosphate + H2O + Phosphoenolpyruvate → 2-Dehydro-3-deoxy-D-arabino-heptonate 7-phosphate + phosphate | cytosol | 4.1.2.15 | unknown gene and g.29559.CDS.2915 and unknown gene | -
3-dehydroquinate synthase | 2-Dehydro-3-deoxy-D-arabino-heptonate 7-phosphate → 3-Dehydroquinate + phosphate | cytosol | 4.2.3.4 | g.29559.CDS.820 | -
3-dehydroquinate dehydratase, irreversible | 3-Dehydroquinate → 3-Dehydroshikimate + H2O | cytosol | 4.2.1.10 | g.29559.CDS.3845 | -
shikimate dehydrogenase | 3-Dehydroshikimate + H+ + NADPH ⇌ NADP+ + Shikimate | cytosol | 1.1.1.25 | g.29559.CDS.902 | -
shikimate kinase | ATP + Shikimate → ADP + H+ + Shikimate 5-phosphate | cytosol | 2.7.1.71 | 1121098.4.3096_1.peg | -
3-phosphoshikimate 1-carboxyvinyltransferase | Phosphoenolpyruvate + Shikimate 5-phosphate ⇌ 5-O-(1-Carboxyvinyl)-3-phosphoshikimate + phosphate | cytosol | 2.5.1.19 | 1121098.4.2514.peg | -
chorismate synthase | 5-O-(1-Carboxyvinyl)-3-phosphoshikimate → chorismate + phosphate | cytosol | 4.2.3.5 | 1121098.4.396_9.peg | -
chorismate mutase | chorismate → Prephenate | cytosol | 5.4.99.5 | 1121098.4.2038_10.peg | -
L-arogenate:2-oxoglutarate aminotransferase | L-Arogenate + Oxaloacetate ⇌ L-aspartate + Prephenate | cytosol | 2.6.1.57 | 1121098.4.1144_21.peg or 1121098.4.2037_16_21.peg or 1121098.4.2037_16_21.peg or 1121098.4.3369_21.peg or 1121098.4.752_20.peg | -
prephenate dehydratase | H+ + Prephenate → CO2 + H2O + keto-phenylpyruvate | cytosol | 4.2.1.51 | 1121098.4.2036_13.peg | -
Phenylalanine Transaminase | 2-Oxoglutarate + L-phenylalanine ⇌ L-glutamate + keto-phenylpyruvate | cytosol | 2.6.1.1, 2.6.1.42, 2.6.1.5, 2.6.1.57, 2.6.1.58, 2.6.1.9 | 1121098.4.1144_21.peg or 1121098.4.2037_16_21.peg or 1121098.4.2037_16_21.peg or 1121098.4.3369_21.peg or 1121098.4.752_20.peg | -

Genes: 1121098.4.2038_10.peg, 1121098.4.396_9.peg, g.29559.CDS.2915, g.29559.CDS.820, g.29559.CDS.3845, 1121098.4.1144_21.peg, 1121098.4.2037_16_21.peg, 1121098.4.3369_21.peg, 1121098.4.752_20.peg, 1121098.4.2036_13.peg, 1121098.4.2514.peg, g.29559.CDS.902, 1121098.4.3096_1.peg